Organism: Candidatus Propionivibrio aalborgensis. Proteins placed by automatic annotation (unreviewed entries).

Sub-pathway: succinyl-CoA from propanoyl-CoA
Step 1 of 3: propionyl-CoA carboxylase (EC 6.4.1.3). Genes: PROAA_70002 (A0A1A8Y325)
  propanoyl-CoA + hydrogencarbonate + ATP = (S)-methylmalonyl-CoA + ADP + phosphate + H(+) [RHEA:23720]

Pathway: propanoyl-CoA degradation (metabolic intermediate metabolism) in Candidatus Propionivibrio aalborgensis.
